Tetrahydrofolate interconversion in Kingdonia uniflora

Class: One-carbon metabolism. Proteins placed by automatic annotation (unreviewed entries).

Member: glycine hydroxymethyltransferase (EC 2.1.2.1). Genes: GIB67_042200 (A0A7J7LDT3), GIB67_004808 (A0A7J7LN83), GIB67_003250 (A0A7J7LXQ2), GIB67_014500 (A0A7J7LZE9), GIB67_010582 (A0A7J7MB80), GIB67_017873 (A0A7J7MLA8), GIB67_009604 (A0A7J7N8K9), GIB67_031035 (A0A7J7NG82), GIB67_004769 (A0A7J7NRD9)
  (6R)-5,10-methylene-5,6,7,8-tetrahydrofolate + glycine + H2O = (6S)-5,6,7,8-tetrahydrofolate + L-serine [RHEA:15481]
Member: methylenetetrahydrofolate reductase (NADH) (EC 1.5.1.54); methylenetetrahydrofolate reductase [NAD(P)H] (EC 1.5.1.20). Genes: GIB67_023091 (A0A7J7M5J4)
  (6S)-5-methyl-5,6,7,8-tetrahydrofolate + NAD(+) = (6R)-5,10-methylene-5,6,7,8-tetrahydrofolate + NADH + H(+) [RHEA:19821]
Other members. Genes: GIB67_009863 (A0A7J7L7X8), GIB67_013165 (A0A7J7LCJ9), GIB67_006571 (A0A7J7LEP4), GIB67_003199 (A0A7J7LH05), GIB67_029612 (A0A7J7LLF6), GIB67_001506 (A0A7J7LUZ8), GIB67_021304 (A0A7J7LY69), GIB67_031600 (A0A7J7LYC6), GIB67_040953 (A0A7J7M6C6), GIB67_021936 (A0A7J7N4E4), GIB67_015814 (A0A7J7NV49), GIB67_042666 (A0A7J7P260)
